Organism: Shigella dysenteriae Sd197, genome GCF_000012005.1 (Gammaproteobacteria); 12 of 27 orthologous groups of one pathway present.

- GspC, Type II secretion system/type IV pili GspC/PulC/PilP protein, contains PDZ domain (COG3031): SDY_RS15210 (WP_000135089.1, 319 aa)
- GspD, Type II/type III secretion systems/type IV pilus secretin GspD/PulD/PilQ/YscC/InvG/EscC/HrcC,GspD/ SctC family (COG1450): SDY_RS15215 (WP_000498818.1, 681 aa), SDY_RS23975 (WP_000714402.1, 566 aa)
- GspE, Type II secretion system/type IV pilus assembly ATPase GspE/PulE/PilB (COG2804): SDY_RS15220 (WP_000249362.1, 497 aa)
- GspF, Type II secretion system/type IV pilus membrane platform protein GspF/PulF/PilC (COG1459): SDY_RS15225 (WP_001173470.1, 399 aa)
- GspM, Type II secretion system/type IV pilus alignment protein GspM/PulM/PilN (COG3166): SDY_RS18145 (WP_001069301.1, 179 aa)
- GspO, Type II secretion system/type IV prepilin peptidase GspO/PulO/PilD (COG1989): SDY_RS17225 (WP_000381752.1, 155 aa)
- GspO, Type II secretion system/type IV prepilin peptidase GspO/PulO/PilD (COG2165): SDY_RS14970 (WP_000857051.1, 156 aa), SDY_RS15230 (WP_001087302.1, 151 aa), SDY_RS15235 (WP_001115126.1, 187 aa)
- GspS, Type II secretion system pilotin GspS/PulS/OutS/YacC (COG6002): SDY_RS00135 (WP_001295568.1, 115 aa)
- PulJ, Type II secretion system protein PulJ/XcpW (COG4795): SDY_RS14965 (WP_001144294.1, 187 aa), SDY_RS15245 (WP_001250462.1, 201 aa)
- PilA, Type IV pilus major pilin PilA (COG4969): SDY_RS00675 (WP_000360691.1, 146 aa)
- PilT, Type IV pilus retraction ATPase PilT/PilU (COG2805): SDY_RS15360 (WP_078164563.1, 326 aa)
- PilV, Type IV pilus minor pilin/pseudopilin PilV (COG4967): SDY_RS14955 (WP_001276459.1, 107 aa)
Not found in this genome: EpsS (COG6003), FimT (COG4970), GspL (COG4972), GspN (COG6001), ComE (COG4796), PilO (COG3167), FimV (COG3170), PilE (COG4968), PilF (COG3063), PilJ (COG6004), PilW (COG4966), PilX (COG4726), PilY1 (COG3419), PilX2 (COG6006), PilY2 (COG6005)

Pathway or system: Type II secretion/Type IV pili.
